Nucleotide Metabolism in Chryseobacterium soldanellicola DSM 17072
Subsystem of EMBL GEMs Chryseobacterium soldanellicola DSM 17072, a genome-scale metabolic model of Chryseobacterium soldanellicola DSM 17072. It holds 4 reactions and 4 genes.
The model file names no subsystems; reactions are grouped by the subsystem or pathway that their identifiers have in BiGG, VMH, KEGG or MetaCyc, so a group may be only a fragment of its pathway.

1. Adenylate kinase (Inorganic triphosphate) (ADK2), EC 2.7.4.3
   AMP + Inorganic triphosphate ⇌ ADP + Diphosphate  (cytosol)
   Genes: WP_089753402.1

2. CMP deaminase (CMPDAi), EC 3.5.4.12
   CMP + H+ + H2O → Ammonium + UMP  (cytosol)
   Genes: WP_089755461.1

3. CTP synthase  NH3 (CTPS1), EC 6.3.4.2
   ATP + Ammonium + UTP → ADP + CTP + 2 H+ + Phosphate  (cytosol)
   Genes: WP_089756173.1

4. 5-Methylcytosine aminohydrolase (MCSNAH), EC 3.5.4.1
   H+ + H2O + 5-Methylcytosine ⇌ Ammonium + Thymine  (cytosol)
   Genes: WP_089755006.1